Bacterial secretion system - Streptococcus pyogenes MGAS5005 (serotype M1)
KEGG pathway spz03070
Organism: Streptococcus pyogenes MGAS5005 (serotype M1) (Prokaryotes > Bacteria > Bacilli > Streptococcus)
Projected from a reference pathway through KEGG orthologs, so not all of it need apply to this organism.
Class: Environmental Information Processing > Membrane transport

Genes
  secE (M5005_Spy1751): protein translocase subunit [K03073]
  secG (M5005_Spy0413): protein translocase subunit [K03075]
  secY (M5005_Spy0064): protein translocase subunit [K03076]
  yajC (M5005_Spy1677): protein translocase subunit [K03210]
  M5005_Spy0208: 60 kDa inner membrane protein YIDC [K03217]
  M5005_Spy0295: 60 kDa inner membrane protein YIDC [K03217]
  secA (M5005_Spy1534): protein translocase subunit [K03070; EC 7.4.2.8]
  ftsY (M5005_Spy0472): cell division protein [K03110]
  ffh (M5005_Spy0915): signal recognition particle, subunit FFH/SRP54 [K03106; EC 3.6.5.4]
